# One carbon pool by folate - Chlamydia crocodili
KEGG pathway ccrd00670
Organism: Chlamydia crocodili (Prokaryotes > Bacteria > Chlamydiota > Chlamydia)
Projected from a reference pathway through KEGG orthologs, so not all of it need apply to this organism.
Only part of this genome's gene assignments is listed here.
Class: Metabolism > Metabolism of cofactors and vitamins

C1-unit interconversion, prokaryotes (module M00140, partly present)
1. Tetrahydrofolate <=> 5,10-Methylenetetrahydrofolate. 5,10-Methylenetetrahydrofolate + Glycine + H2O <=> Tetrahydrofolate + L-Serine (R00945, EC 2.1.2.1). Catalysed by glycine hydroxymethyltransferase: H9Q19_03590.
2. 5,10-Methylenetetrahydrofolate <=> 5,10-Methenyltetrahydrofolate. 5,10-Methylenetetrahydrofolate + NADP+ <=> 5,10-Methenyltetrahydrofolate + NADPH (R01220, EC 1.5.1.5). Catalysed by methylenetetrahydrofolate dehydrogenase (NADP+) / methenyltetrahydrofolate cyclohydrolase: folD (H9Q19_04730).
3. 5,10-Methenyltetrahydrofolate <=> 10-Formyltetrahydrofolate. 5,10-Methenyltetrahydrofolate + H2O <=> 10-Formyltetrahydrofolate + H+ (R01655, EC 3.5.4.9). Catalysed by methylenetetrahydrofolate dehydrogenase (NADP+) / methenyltetrahydrofolate cyclohydrolase: folD.
4. 10-Formyltetrahydrofolate <=> Tetrahydrofolate. Reaction R00943.

Further reactions
* Dihydrofolate <=> Tetrahydrofolate. Tetrahydrofolate + NAD+ <=> Dihydrofolate + NADH + H+ (R00936, EC 1.5.1.3). Catalysed by dihydrofolate reductase: H9Q19_02320.
* Dihydrofolate <=> Tetrahydrofolate. Tetrahydrofolate + NADP+ <=> Dihydrofolate + NADPH + H+ (R00939, EC 1.5.1.3). Catalysed by dihydrofolate reductase: H9Q19_02320.
* Folinic acid => 5,10-Methenyltetrahydrofolate. ATP + Folinic acid + H+ <=> ADP + Orthophosphate + 5,10-Methenyltetrahydrofolate (R02301, EC 6.3.3.2). Catalysed by 5-formyltetrahydrofolate cyclo-ligase: H9Q19_02300.
* Folate => Tetrahydrofolate. Tetrahydrofolate + 2 NAD+ <=> Folate + 2 NADH + 2 H+ (R00937, EC 1.5.1.3). Catalysed by dihydrofolate reductase: H9Q19_02320.
* Folate => Tetrahydrofolate. Tetrahydrofolate + 2 NADP+ <=> Folate + 2 NADPH + 2 H+ (R00940, EC 1.5.1.3). Catalysed by dihydrofolate reductase: H9Q19_02320.
* Folate <=> Dihydrofolate. Dihydrofolate + NAD+ <=> Folate + NADH + H+ (R02235, EC 1.5.1.3). Catalysed by dihydrofolate reductase: H9Q19_02320.
* Folate <=> Dihydrofolate. Dihydrofolate + NADP+ <=> Folate + NADPH + H+ (R02236, EC 1.5.1.3). Catalysed by dihydrofolate reductase: H9Q19_02320.

Other genes on the map
* lpdA (H9Q19_01985): dihydrolipoyl dehydrogenase [K00382; EC 1.8.1.4]
